Glycine biosynthesis in Planktothrix tepida PCC 9214

Class: Amino-acid biosynthesis. Proteins placed by automatic annotation (unreviewed entries).

Sub-pathway: glycine from L-serine
Step 1 of 1: glycine hydroxymethyltransferase (EC 2.1.2.1). Genes: glyA (PL9214650638, A0A1J1LS21)
  (6R)-5,10-methylene-5,6,7,8-tetrahydrofolate + glycine + H2O = (6S)-5,6,7,8-tetrahydrofolate + L-serine [RHEA:15481]
